Gut microbiome atlas model msp_0441: Pantothenate and CoA biosynthesis
Organism: unclassified Roseburia (metagenomic species pangenome msp_0441)
11 reactions.
The model file names no subsystems; reactions are grouped by the subsystem or pathway that their identifiers have in BiGG, VMH, KEGG or MetaCyc, so a group may be only a fragment of its pathway.

- 2 Pyruvate + H+ -> CO2 + ALCTT in the cytosol. 2-Acetolactate pyruvate-lyase (carboxylating) (EC 2.2.1.6, 4.1.3.18), no gene assigned.
- NADPH + H+ + ALCTT -> NADP + 2,3-Dihydroxy-isovalerate in the cytosol. 2,3-Dihydroxy-3-methylbutanoate:NADP+ oxidoreductase (isomerizing) (EC 1.1.1.86), no gene assigned.
- 2,3-Dihydroxy-isovalerate -> H2O + 3-Methyl-2-oxobutanoate in the cytosol. 2,3-Dihydroxy-3-methylbutanoate hydro-lyase (EC 4.2.1.9), no gene assigned.
- ATP + Pantetheine -> ADP + Phosphopantetheine in the cytosol. ATP:pantothenate 4'-phosphotransferase (EC 2.7.1.33, 2.7.1.34), no gene assigned.
- ATP + Phosphopantetheine <-> PPi + Dephospho-CoA in the cytosol. ATP:pantetheine-4'-phosphate adenylyltransferase (EC 2.7.7.3), no gene assigned.
- ATP + Dephospho-CoA -> ADP + CoA in the cytosol. ATP:dephospho-CoA 3'-phosphotransferase (EC 2.7.1.24), no gene assigned.
- ATP + N-Pantothenoylcysteine <-> ADP + (R)-4'-Phosphopantothenoyl-L-cysteine in the cytosol. ATP:pantothenate 4'-phosphotransferase (EC 2.7.1.33), no gene assigned.
- H+ + (R)-4'-Phosphopantothenoyl-L-cysteine -> CO2 + Phosphopantetheine in the cytosol. N-[(R)-4'-Phosphopantothenoyl]-L-cysteine carboxy-lyase (EC 4.1.1.36), no gene assigned.
- CoA + apo-ACP -> Adenosine 3-5-bisphosphate + ACP in the cytosol. CoA:apo-[acyl-carrier-protein] pantetheinephosphotransferase (EC 2.7.8.7), no gene assigned.
- ATP + PAN -> ADP + 4-phosphopantothenate in the cytosol. ATP:pantothenate 4'-phosphotransferase (EC 2.7.1.33), no gene assigned.
- CTP + L-Cysteine + 4-phosphopantothenate -> PPi + CMP + (R)-4'-Phosphopantothenoyl-L-cysteine in the cytosol. phosphopantothenate-cysteine ligase (EC 6.3.2.5), no gene assigned.